A KEGG organism pathway
Organism: Halothermothrix orenii (Prokaryotes > Bacteria > Clostridia > Halothermothrix)
Genes are placed on KEGG's reference pathway by orthology. The organism may not use every step.

Reaction sequence 1 (genes listed for only part of it):
1) D-Glucose 1-phosphate => UDP-glucose. UTP + D-Glucose 1-phosphate <=> Diphosphate + UDP-glucose (R00289, EC 2.7.7.9). Catalysed by UTP--glucose-1-phosphate uridylyltransferase: Hore_17370.
2) UDP-glucose => Amylose. Reaction R00292. No gene is listed for this step.
3) From the substrate of step 1: D-Glucose 1-phosphate => ADP-glucose. ATP + D-Glucose 1-phosphate <=> Diphosphate + ADP-glucose (R00948, EC 2.7.7.27). Catalysed by glucose-1-phosphate adenylyltransferase: Hore_06910, Hore_06920.
4) ADP-glucose => Amylose. ADP-glucose + Amylose <=> ADP + Amylose (R02421, EC 2.4.1.21). Catalysed by starch synthase: Hore_06900, Hore_06940.
5) Amylose <=> Starch (R02110, EC 2.4.1.18). Catalysed by 1,4-alpha-glucan branching enzyme: Hore_06930; 1,4-alpha-glucan branching enzyme: Hore_16000.

Reaction sequence 2:
1) Starch => D-Glucose 1-phosphate. Starch + Orthophosphate <=> Amylose + D-Glucose 1-phosphate (R02111, EC 2.4.1.1). Catalysed by glycogen phosphorylase: Hore_21480, Hore_08630, Hore_19350; pullulanase: Hore_19550, Hore_13880.
2) D-Glucose 1-phosphate <=> D-Glucose 6-phosphate (R08639, EC 5.4.2.2). Catalysed by phosphoglucomutase: Hore_17410.

Further reactions:
  D-Glucose => D-Glucose 6-phosphate. ATP + D-Glucose <=> ADP + D-Glucose 6-phosphate (R00299, EC 2.7.1.2). Catalysed by glucokinase: Hore_16050.
  alpha,alpha-Trehalose => D-Glucose + beta-D-Glucose 1-phosphate. alpha,alpha-Trehalose + Orthophosphate <=> D-Glucose + beta-D-Glucose 1-phosphate (R02727, EC 2.4.1.64). Catalysed by alpha,alpha-trehalose phosphorylase: Hore_14560.
  beta-D-Glucose 1-phosphate <=> D-Glucose 6-phosphate (R11310, EC 5.4.2.6). Catalysed by beta-phosphoglucomutase: Hore_00430.
  D-Glucose 6-phosphate <=> D-Fructose 6-phosphate (R00771, EC 5.3.1.9). Catalysed by glucose-6-phosphate isomerase: Hore_19060; glucose/mannose-6-phosphate isomerase: Hore_22730.
  D-Glucose 1-phosphate + ADP-glucose => alpha-Maltose 1-phosphate. ADP-glucose + D-Glucose 1-phosphate <=> ADP + alpha-Maltose 1-phosphate (R11530, EC 2.4.1.342). Catalysed by alpha-maltose-1-phosphate synthase: Hore_01600.
  Cellobiose => D-Glucose. Cellobiose + H2O <=> 2 D-Glucose (R00306, EC 3.2.1.21). Catalysed by beta-glucosidase: Hore_19810, Hore_04180; beta-glucosidase: Hore_04820, Hore_15280.
  Cellobiose => D-Glucose 1-phosphate + D-Glucose. Cellobiose + Orthophosphate <=> D-Glucose 1-phosphate + D-Glucose (R00952, EC 2.4.1.20). Catalysed by cellobiose phosphorylase: Hore_19750, Hore_04170.
  Cellodextrin => Cellobiose + D-Glucose. Cellodextrin + (n-2) H2O <=> (n-2) D-Glucose + Cellobiose (R02887, EC 3.2.1.21). Catalysed by beta-glucosidase: Hore_19810, Hore_04180; beta-glucosidase: Hore_04820, Hore_15280.
  Starch <=> Dextrin + Maltose (R02112, EC 3.2.1.1, 3.2.1.133). Catalysed by alpha-amylase: Hore_18730, Hore_23200, Hore_14740, Hore_18240, Hore_02410; cyclomaltodextrinase / maltogenic alpha-amylase / neopullulanase: Hore_16160.
  Maltose => D-Glucose. Maltose + H2O <=> 2 D-Glucose (R00028, EC 3.2.1.20). Catalysed by alpha-glucosidase: Hore_19090, Hore_09480, Hore_03670.
  Maltose => alpha-Maltose 1-phosphate. ATP + Maltose <=> ADP + alpha-Maltose 1-phosphate (R09945, EC 2.7.1.175). Catalysed by maltokinase: Hore_01590.
  Dextrin => D-Glucose. Dextrin + H2O <=> D-Glucose + Dextrin (R01791, EC 3.2.1.10). Catalysed by oligo-1,6-glucosidase: Hore_22530, Hore_09460.
  Cyclomaltodextrin => Maltodextrin. Cyclomaltodextrin + H2O <=> Maltodextrin (R03122, EC 3.2.1.54). Catalysed by cyclomaltodextrinase / maltogenic alpha-amylase / neopullulanase: Hore_16160.
  Maltodextrin => Maltose. Maltodextrin + H2O <=> Maltose (R11262, EC 3.2.1.1, 3.2.1.133). Catalysed by alpha-amylase: Hore_18730, Hore_23200, Hore_14740, Hore_18240, Hore_02410; cyclomaltodextrinase / maltogenic alpha-amylase / neopullulanase: Hore_16160.
  UDP-glucose => Sucrose 6'-phosphate. UDP-glucose + D-Fructose 6-phosphate <=> UDP + Sucrose 6'-phosphate (R00766, EC 2.4.1.14). Catalysed by sucrose-phosphate synthase: Hore_18210.
  Sucrose => D-Glucose + D-Fructose. Sucrose + H2O <=> D-Fructose + D-Glucose (R00801, EC 3.2.1.10, 3.2.1.20). Catalysed by oligo-1,6-glucosidase: Hore_22530, Hore_09460; alpha-glucosidase: Hore_19090, Hore_09480, Hore_03670.
  D-Fructose => D-Fructose 6-phosphate. ATP + D-Fructose <=> ADP + D-Fructose 6-phosphate (R00760, EC 2.7.1.4). Catalysed by fructokinase: Hore_19960.
  Isomaltose => D-Glucose. Isomaltose + H2O <=> alpha-D-Glucose + D-Glucose (R01718, EC 3.2.1.10). Catalysed by oligo-1,6-glucosidase: Hore_22530, Hore_09460.
  beta-D-Glucoside => D-Glucose. beta-D-Glucoside + H2O <=> D-Glucose + ROH (R03527, EC 3.2.1.21). Catalysed by beta-glucosidase: Hore_19810, Hore_04180; beta-glucosidase: Hore_04820, Hore_15280.

Name of this pathway: Starch and sucrose metabolism - Halothermothrix orenii
KEGG pathway hor00500
Class: Metabolism > Carbohydrate metabolism

Modules complete in this genome:
  Glycogen biosynthesis, glucose-1P => glycogen/starch (M00854)
